A KEGG organism pathway
Organism: Burkholderia pseudomultivorans (Prokaryotes > Bacteria > Betaproteobacteria > Burkholderia)
Genes are placed on KEGG's reference pathway by orthology. The organism may not use every step.

Reaction sequence 1
1) L-Valine <=> 3-Methyl-2-oxobutanoic acid. L-Valine + 2-Oxoglutarate <=> 3-Methyl-2-oxobutanoic acid + L-Glutamate (R01214, EC 2.6.1.42). Catalysed by branched-chain amino acid aminotransferase: WS57_31930.
2) 3-Methyl-2-oxobutanoic acid => 2-Dehydropantoate. 5,10-Methylenetetrahydrofolate + 3-Methyl-2-oxobutanoic acid + H2O <=> Tetrahydrofolate + 2-Dehydropantoate (R01226, EC 2.1.2.11). Catalysed by 3-methyl-2-oxobutanoate hydroxymethyltransferase: panB (WS57_21185).
3) 2-Dehydropantoate <=> (R)-Pantoate. (R)-Pantoate + NADP+ <=> 2-Dehydropantoate + NADPH + H+ (R02472, EC 1.1.1.169). Catalysed by 2-dehydropantoate 2-reductase: WS57_00630, WS57_04105, WS57_04650, WS57_27990, WS57_31480, WS57_31685.
4) New starting compound: L-Aspartate => beta-Alanine. L-Aspartate <=> beta-Alanine + CO2 (R00489, EC 4.1.1.11). Catalysed by aspartate 1-decarboxylase: WS57_30960.
5) (R)-Pantoate + beta-Alanine => Pantothenate. ATP + (R)-Pantoate + beta-Alanine <=> AMP + Diphosphate + Pantothenate (R02473, EC 6.3.2.1). Catalysed by pantoate--beta-alanine ligase: WS57_30955.

Reaction sequence 2
1) Pantothenate => D-4'-Phosphopantothenate. ATP + Pantothenate <=> ADP + D-4'-Phosphopantothenate (R03018, EC 2.7.1.33). Catalysed by type III pantothenate kinase: WS57_33290.
2) D-4'-Phosphopantothenate => (R)-4'-Phosphopantothenoyl-L-cysteine. CTP + D-4'-Phosphopantothenate + L-Cysteine <=> CMP + Diphosphate + (R)-4'-Phosphopantothenoyl-L-cysteine (R04231, EC 6.3.2.5). Catalysed by phosphopantothenoylcysteine decarboxylase / phosphopantothenate---cysteine ligase: WS57_31360.
3) (R)-4'-Phosphopantothenoyl-L-cysteine => Pantetheine 4'-phosphate. (R)-4'-Phosphopantothenoyl-L-cysteine <=> Pantetheine 4'-phosphate + CO2 (R03269, EC 4.1.1.36). Catalysed by phosphopantothenoylcysteine decarboxylase / phosphopantothenate---cysteine ligase: WS57_31360.
4) Pantetheine 4'-phosphate <=> Dephospho-CoA. ATP + Pantetheine 4'-phosphate <=> Diphosphate + Dephospho-CoA (R03035, EC 2.7.7.3). Catalysed by pantetheine-phosphate adenylyltransferase: WS57_32795.
5) Dephospho-CoA => CoA. ATP + Dephospho-CoA <=> ADP + CoA (R00130, EC 2.7.1.24). Catalysed by dephospho-CoA kinase: WS57_20325.

Reaction sequence 3
1) Uracil <=> 5,6-Dihydrouracil. 5,6-Dihydrouracil + NAD+ <=> Uracil + NADH + H+ (R00977, EC 1.3.1.1). Catalysed by dihydropyrimidine dehydrogenase (NAD+) subunit PreT: WS57_14310; dihydropyrimidine dehydrogenase (NAD+) subunit PreA: WS57_14315.
2) 5,6-Dihydrouracil => 3-Ureidopropionate. 5,6-Dihydrouracil + H2O <=> 3-Ureidopropionate (R02269, EC 3.5.2.2). Catalysed by dihydropyrimidinase: WS57_00365, WS57_14325.
3) 3-Ureidopropionate => beta-Alanine. 3-Ureidopropionate + H2O <=> beta-Alanine + CO2 + Ammonia (R00905, EC 3.5.1.6). Catalysed by beta-ureidopropionase / N-carbamoyl-L-amino-acid hydrolase: WS57_02225, WS57_02390, WS57_07915, WS57_12385, WS57_14305, WS57_23950.
4) New starting compound: Thymine => (R)-5,6-Dihydrothymine. (R)-5,6-Dihydrothymine + NAD+ <=> Thymine + NADH + H+ (R11026, EC 1.3.1.1). Catalysed by dihydropyrimidine dehydrogenase (NAD+) subunit PreT: WS57_14310; dihydropyrimidine dehydrogenase (NAD+) subunit PreA: WS57_14315.
5) (R)-5,6-Dihydrothymine => (R)-3-Ureidoisobutyrate. (R)-5,6-Dihydrothymine + H2O <=> (R)-3-Ureidoisobutyrate (R03055, EC 3.5.2.2). Catalysed by dihydropyrimidinase: WS57_00365, WS57_14325.
6) (R)-3-Ureidoisobutyrate => (R)-3-Amino-2-methylpropanoate. (R)-3-Ureidoisobutyrate + H2O <=> (R)-3-Amino-2-methylpropanoate + CO2 + Ammonia (R04666, EC 3.5.1.6). Catalysed by beta-ureidopropionase / N-carbamoyl-L-amino-acid hydrolase: WS57_02225, WS57_02390, WS57_07915, WS57_12385, WS57_14305, WS57_23950.

Further reactions
- 3-Aminopropanal => beta-Alanine. 3-Aminopropanal + NAD+ + H2O <=> beta-Alanine + NADH + H+ (R00904, EC 1.2.1.3). Catalysed by aldehyde dehydrogenase (NAD+): WS57_01120, WS57_03625, WS57_16830, WS57_16975, WS57_16995, WS57_17100, WS57_17605, WS57_19035, WS57_24950, WS57_27145, WS57_30830.
- CoA + Apo-[acyl-carrier protein] => Acyl-carrier protein + Adenosine 3',5'-bisphosphate. CoA + Apo-[acyl-carrier protein] <=> Adenosine 3',5'-bisphosphate + Acyl-carrier protein (R01625, EC 2.7.8.7, 2.7.8.-). Catalysed by holo-[acyl-carrier protein] synthase: WS57_23245; 4'-phosphopantetheinyl transferase: WS57_29585.
- Pyruvate => (S)-2-Acetolactate. (S)-2-Acetolactate + CO2 <=> 2 Pyruvate (R00226, EC 2.2.1.6). Catalysed by acetolactate synthase I/II/III large subunit: WS57_04775, WS57_08085, WS57_09945, WS57_13655, WS57_30130; acetolactate synthase I/III small subunit: WS57_30125.
- (S)-2-Acetolactate => (R)-2,3-Dihydroxy-3-methylbutanoate. (R)-2,3-Dihydroxy-3-methylbutanoate + NADP+ <=> (S)-2-Acetolactate + NADPH + H+ (R04439, EC 1.1.1.86). Catalysed by ketol-acid reductoisomerase: WS57_30120.
- (R)-2,3-Dihydroxy-3-methylbutanoate => 3-Methyl-2-oxobutanoic acid. (R)-2,3-Dihydroxy-3-methylbutanoate <=> 3-Methyl-2-oxobutanoic acid + H2O (R04441, EC 4.2.1.9). Catalysed by dihydroxy-acid dehydratase: WS57_07720, WS57_31055.
- Pantetheine => Pantetheine 4'-phosphate. ATP + Pantetheine <=> ADP + Pantetheine 4'-phosphate (R02971, EC 2.7.1.33). Catalysed by type III pantothenate kinase: WS57_33290.
- N-((R)-Pantothenoyl)-L-cysteine => (R)-4'-Phosphopantothenoyl-L-cysteine. ATP + N-((R)-Pantothenoyl)-L-cysteine <=> ADP + (R)-4'-Phosphopantothenoyl-L-cysteine (R04391, EC 2.7.1.33). Catalysed by type III pantothenate kinase: WS57_33290.

The pathway described above: Pantothenate and CoA biosynthesis - Burkholderia pseudomultivorans
KEGG pathway bpsl00770
Class: Metabolism > Metabolism of cofactors and vitamins

Modules complete in this genome
- Valine/isoleucine biosynthesis, pyruvate => valine / 2-oxobutanoate => isoleucine (M00019)
- Pyrimidine degradation, uracil => beta-alanine, thymine => 3-aminoisobutanoate (M00046)
- Pantothenate biosynthesis, valine/L-aspartate => pantothenate (M00119)
- Coenzyme A biosynthesis, pantothenate => CoA (M00120)
